5-phospho-alpha-D-ribose 1-diphosphate biosynthesis in Nocardia arthritidis

Class: Metabolic intermediate biosynthesis. Proteins placed by automatic annotation (unreviewed entries).

Sub-pathway: 5-phospho-alpha-D-ribose 1-diphosphate from D-ribose 5-phosphate (route I)
Step 1 of 1: ribose-phosphate diphosphokinase (EC 2.7.6.1). Genes: prs (F5544_39465, A0A6G9YRB8)
  D-ribose 5-phosphate + ATP = 5-phospho-alpha-D-ribose 1-diphosphate + AMP + H(+) [RHEA:15609]
